One subsystem of AGORA2 Aeromonas veronii TH0426, a genome-scale metabolic model of Aeromonas veronii TH0426, version 2.01: 11 reactions and 9 genes.

reaction | equation | compartment | EC | gene rule | PMID
3-methyl-2-oxobutanoate hydroxymethyltransferase | 3-methyl-2-oxobutanoate + Water + 5,10-Methylenetetrahydrofolate => 2-Dehydropantoate + 5,6,7,8-Tetrahydrofolate | cytosol | 2.1.2.11 | Aeromonas_veronii_TH0426__.RAST.CDS.956 | -
2 dehydropantoate 2 reductase | 2-Dehydropantoate + proton + Nicotinamide adenine dinucleotide phosphate - reduced <=> Nicotinamide adenine dinucleotide phosphate + (R)-Pantoate | cytosol | 1.1.1.169 | Aeromonas_veronii_TH0426__.RAST.CDS.183 or Aeromonas_veronii_TH0426__.RAST.CDS.3754 | -
pantothenate synthase | beta-alanine + ATP + (R)-Pantoate => AMP + proton + (R)-Pantothenate + Diphosphate | cytosol | 6.3.2.1 | Aeromonas_veronii_TH0426__.RAST.CDS.957 | -
Pantothenate Kinase | ATP + (R)-Pantothenate => D-4-Phosphopantothenate + ADP + proton | cytosol | 2.7.1.33 | Aeromonas_veronii_TH0426__.RAST.CDS.4474 | -
Phosphopantothenate-Cysteine Ligase | D-4-Phosphopantothenate + ATP + L-cysteine => N-((R)-4-Phosphopantothenoyl)-L-cysteine + AMP + proton + Diphosphate | cytosol | 6.3.2.-, 6.3.2.5 | Aeromonas_veronii_TH0426__.RAST.CDS.213 | -
Phosphopantothenoylcysteine Decarboxylase | N-((R)-4-Phosphopantothenoyl)-L-cysteine + proton => Carbon dioxide + Pantetheine 4-phosphate | cytosol | 4.1.1.36 | Aeromonas_veronii_TH0426__.RAST.CDS.213 and Aeromonas_veronii_TH0426__.RAST.CDS.213 | -
Phosphopantetheine Adenylyltransferase (Ec 2.7.7.3) | ATP + proton + Pantetheine 4-phosphate => Dephospho-CoA + Diphosphate | cytosol | - | Aeromonas_veronii_TH0426__.RAST.CDS.220 | -
Dephospho Coenzyme A Kinase | ATP + Dephospho-CoA => ADP + Coenzyme A + proton | cytosol | 2.7.1.24 | Aeromonas_veronii_TH0426__.RAST.CDS.658 | -
(R)-4-Phosphopantothenate:L-Cysteine Ligase Ec:6.3.2.5 | D-4-Phosphopantothenate + CTP + L-cysteine => N-((R)-4-Phosphopantothenoyl)-L-cysteine + CMP + proton + Diphosphate | cytosol | 6.3.2.5 | Aeromonas_veronii_TH0426__.RAST.CDS.213 | -
acyl-carrier protein synthase | apoprotein + Coenzyme A => acyl carrier protein + proton + adenosine 3,5-bismonophosphate(4-) | cytosol | 2.7.8.7 | - | -
[acyl-carrier-protein] phosphodiesterase | acyl carrier protein + Water => apoprotein + proton + Pantetheine 4-phosphate | cytosol | 3.1.4.14 | Aeromonas_veronii_TH0426__.RAST.CDS.3015 | -

Subsystem: CoA synthesis